One subsystem of EMBL GEMs Gulbenkiania indica DSM 17901, a genome-scale metabolic model of Gulbenkiania indica DSM 17901: 14 reactions and 15 genes.
The model file names no subsystems; reactions are grouped by the subsystem or pathway that their identifiers have in BiGG, VMH, KEGG or MetaCyc, so a group may be only a fragment of its pathway.

- ATP + Alpha-D-Ribose 5-phosphate <=> AMP + H+ + 5-Phospho-alpha-D-ribose 1-diphosphate in the cytosol. Phosphoribosylpyrophosphate synthetase (EC 2.7.6.1), encoded by WP_054286521.1.
- ATP + 5-Phospho-alpha-D-ribose 1-diphosphate => Diphosphate + 1-(5-Phosphoribosyl)-ATP in the cytosol. ATP phosphoribosyltransferase (EC 2.4.2.17), encoded by WP_054286261.1.
- H2O + 1-(5-Phosphoribosyl)-ATP => H+ + Diphosphate + 1-(5-Phosphoribosyl)-AMP in the cytosol. Phosphoribosyl-ATP pyrophosphatase (EC 3.6.1.31), no gene assigned.
- H2O + 1-(5-Phosphoribosyl)-AMP => 1-(5-Phosphoribosyl)-5-[(5-phosphoribosylamino)methylideneamino]imidazole-4-carboxamide in the cytosol. Phosphoribosyl-AMP cyclohydrolase (EC 3.5.4.19), no gene assigned.
- 1-(5-Phosphoribosyl)-5-[(5-phosphoribosylamino)methylideneamino]imidazole-4-carboxamide <=> 5-[(5-phospho-1-deoxyribulos-1-ylamino)methylideneamino]-1-(5-phosphoribosyl)imidazole-4-carboxamide in the cytosol. 1-(5-phosphoribosyl)-5-[(5-phosphoribosylamino)methylideneamino)imidazole-4-carboxamide isomerase (EC 5.3.1.16), encoded by WP_055433347.1.
- L-Glutamine + 5-[(5-phospho-1-deoxyribulos-1-ylamino)methylideneamino]-1-(5-phosphoribosyl)imidazole-4-carboxamide => 5-Amino-1-(5-Phospho-D-ribosyl)imidazole-4-carboxamide + D-erythro-1-(Imidazol-4-yl)glycerol 3-phosphate + L-Glutamate + H+ in the cytosol. Imidazole-glycerol-3-phosphate synthase (EC 4.1.3.-), encoded by WP_054286254.1 and WP_055433348.1.
- D-erythro-1-(Imidazol-4-yl)glycerol 3-phosphate => H2O + 3-(Imidazol-4-yl)-2-oxopropyl phosphate in the cytosol. Imidazoleglycerol-phosphate dehydratase (EC 4.2.1.19), encoded by WP_055433349.1.
- L-Glutamate + 3-(Imidazol-4-yl)-2-oxopropyl phosphate => 2-Oxoglutarate + L-Histidinol phosphate in the cytosol. Histidinol-phosphate transaminase (EC 2.6.1.9), encoded by WP_055433350.1 or WP_055433819.1.
- H2O + L-Histidinol phosphate => L-Histidinol + Phosphate in the cytosol. Histidinol-phosphatase (EC 3.1.3.15), encoded by WP_054284632.1 or WP_054286111.1.
- H2O + L-Histidinol + 2 Nicotinamide adenine dinucleotide => 3 H+ + L-Histidine + 2 Nicotinamide adenine dinucleotide - reduced in the cytosol. Histidinol dehydrogenase (EC 1.1.1.23), encoded by WP_055433351.1.
- L-Histidine => Ammonium + Urocanate in the cytosol. Histidase r (EC 4.3.1.3), encoded by WP_054286141.1.
- H2O + Urocanate => 4-Imidazolone-5-propanoate in the cytosol. Urocanase (EC 4.2.1.49), encoded by WP_055433890.1.
- H2O + 4-Imidazolone-5-propanoate => H+ + N-Formimidoyl-L-glutamate in the cytosol. Imidazolonepropionase (EC 3.5.2.7), encoded by WP_055434042.1.
- H+ + H2O + N-Formimidoyl-L-glutamate => L-Glutamate + Formamide in the cytosol. Formimidoylglutamase (EC 3.5.3.8), encoded by WP_055433889.1.

Genes: WP_054286261.1, WP_055433889.1, WP_054286141.1, WP_055433351.1, WP_054284632.1, WP_054286111.1, WP_055433350.1, WP_055433819.1, WP_054286254.1, WP_055433348.1, WP_055433349.1, WP_055434042.1, WP_055433347.1, WP_054286521.1, WP_055433890.1

Subsystem: Histidine metabolism